ABA biosynthesis and mediated signaling

Organism: Zea mays ver5
Source: Plant Reactome R-ZMY-3899368

Inferred computationally, by protein orthology, from the curated rice pathway; names of forms and residue numbers follow that pathway's proteins.

Parent pathway: Hormone signaling, transport, and metabolism
Sub-pathways:
- Abscisic acid biosynthesis
- Abscisic acid (ABA) mediated signaling

Participating genes (sub-pathways included) (21): Zm00001eb012040, Zm00001eb031940, Zm00001eb058470, Zm00001eb060220, Zm00001eb060250, Zm00001eb060260, Zm00001eb072810, Zm00001eb073420, Zm00001eb117480, Zm00001eb187630, Zm00001eb204540, Zm00001eb212270, Zm00001eb213190, Zm00001eb214180, Zm00001eb218680, Zm00001eb238620, Zm00001eb294200, Zm00001eb300240, Zm00001eb305060, Zm00001eb356420, Zm00001eb428080